# Cytoskeleton organisation > actin and tubulin folding > Prefoldin co-chaperone complex > component PFD2

Organism: Solanum lycopersicum
Source: MapMan bin assignment (PLAZA 5.0)

Genes assigned to this bin (1):
- Solyc06g053460.3

Identifier: 20.3.2.2
Parent bin: Cytoskeleton organisation > actin and tubulin folding > Prefoldin co-chaperone complex
